# Viral life cycle - HIV-1 - Chryseobacterium gotjawalense
KEGG pathway chrc03250
Organism: Chryseobacterium gotjawalense (Prokaryotes > Bacteria > Bacteroidota > Chryseobacterium)
Derived from the reference map by orthology, which does not show that the pathway is active here.
Class: Genetic Information Processing > Information processing in viruses

## Genes
* QGN23_02420: peptidylprolyl isomerase [K03767; EC 5.2.1.8]
